One subsystem of EMBL GEMs Amycolatopsis benzoatilytica AK 16 65, a genome-scale metabolic model of Amycolatopsis benzoatilytica AK 16 65: 3 reactions and 6 genes.
The model file names no subsystems; reactions are grouped by the subsystem or pathway that their identifiers have in BiGG, VMH, KEGG or MetaCyc, so a group may be only a fragment of its pathway.

reaction | equation | compartment | EC | gene rule | PMID
Amidase | H2O + Acetamide -> Acetate + Ammonium | cytosol | 3.5.1.4 | WP_020663003.1 | -
Choline dehydrogenase | Choline + Nicotinamide adenine dinucleotide -> Betaine aldehyde + H+ + Nicotinamide adenine dinucleotide - reduced | cytosol | 1.1.1.1 | WP_020658672.1 or WP_020660504.1 or WP_020662076.1 or WP_020663987.1 | -
D amino acid oxidase | D-Alanine + H2O + O2 -> Hydrogen peroxide + Ammonium + Pyruvate | cytosol | 1.4.3.3 | WP_020658765.1 | -

Genes: WP_020663003.1, WP_020658672.1, WP_020660504.1, WP_020662076.1, WP_020663987.1, WP_020658765.1

Subsystem: Other Amino Acid Metabolism